MapMan bin: Solute transport > carrier-mediated transport > DMT superfamily > nucleobase cation transporter (UPS)
Species: Zea mays
Database: MapMan bin assignment (PLAZA 5.0)
Identifier: 24.2.1.2
Parent bin: Solute transport > carrier-mediated transport > DMT superfamily

Genes assigned to this bin (3):
- LOC100272659 (uncharacterized LOC100272659)
- Zm00001eb138100
- LOC100502471 (uncharacterized LOC100502471)
